L-phenylalanine biosynthesis in Clostridium novyi NT

Class: Amino-acid biosynthesis. Proteins placed by automatic annotation (unreviewed entries).

Sub-pathway: phenylpyruvate from prephenate
Step 1 of 1: prephenate dehydratase (EC 4.2.1.51). Genes: NT01CX_0269 (A0Q2B8)
  prephenate + H(+) = 3-phenylpyruvate + CO2 + H2O [RHEA:21648]
